L-lysine biosynthesis via DAP pathway in Cereibacter changlensis JA139

Class: Amino-acid biosynthesis. Proteins placed by automatic annotation (unreviewed entries).

Sub-pathway: (S)-tetrahydrodipicolinate from L-aspartate
Step 1 of 4: aspartate kinase (EC 2.7.2.4). Genes: C5F48_09855 (A0A2T4JVF0)
  L-aspartate + ATP = 4-phospho-L-aspartate + ADP [RHEA:23776]
Step 2 of 4: aspartate-semialdehyde dehydrogenase (EC 1.2.1.11). Genes: asd (C5F48_05205, A0A2T4JY80)
  L-aspartate 4-semialdehyde + phosphate + NADP(+) = 4-phospho-L-aspartate + NADPH + H(+) [RHEA:24284]
Step 3 of 4: 4-hydroxy-tetrahydrodipicolinate synthase (EC 4.3.3.7). Genes: dapA (C5F48_09020, A0A2T4JVZ4)
  L-aspartate 4-semialdehyde + pyruvate = (2S,4S)-4-hydroxy-2,3,4,5-tetrahydrodipicolinate + H2O + H(+) [RHEA:34171]
Step 4 of 4: 4-hydroxy-tetrahydrodipicolinate reductase (EC 1.17.1.8). Genes: dapB (C5F48_01510, A0A2T4K089)
  (S)-2,3,4,5-tetrahydrodipicolinate + NAD(+) + H2O = (2S,4S)-4-hydroxy-2,3,4,5-tetrahydrodipicolinate + NADH + H(+) [RHEA:35323]
  (S)-2,3,4,5-tetrahydrodipicolinate + NADP(+) + H2O = (2S,4S)-4-hydroxy-2,3,4,5-tetrahydrodipicolinate + NADPH + H(+) [RHEA:35331]

Sub-pathway: LL-2,6-diaminopimelate from (S)-tetrahydrodipicolinate (succinylase route)
Step 1 of 3: 2,3,4,5-tetrahydropyridine-2,6-dicarboxylate N-succinyltransferase (EC 2.3.1.117). Genes: dapD (C5F48_05130, A0A2T4JY61)
  (S)-2,3,4,5-tetrahydrodipicolinate + succinyl-CoA + H2O = (S)-2-succinylamino-6-oxoheptanedioate + CoA [RHEA:17325]
Step 3 of 3: succinyl-diaminopimelate desuccinylase (EC 3.5.1.18). Genes: dapE (C5F48_05115, A0A2T4JY42)
  N-succinyl-(2S,6S)-2,6-diaminopimelate + H2O = (2S,6S)-2,6-diaminopimelate + succinate [RHEA:22608]

Sub-pathway: DL-2,6-diaminopimelate from LL-2,6-diaminopimelate
Step 1 of 1: diaminopimelate epimerase (EC 5.1.1.7). Genes: dapF (C5F48_05070, A0A2T4JY34)
  (2S,6S)-2,6-diaminopimelate = meso-2,6-diaminopimelate [RHEA:15393]

Sub-pathway: L-lysine from DL-2,6-diaminopimelate
Step 1 of 1: diaminopimelate decarboxylase (EC 4.1.1.20). Genes: lysA (C5F48_03850, A0A2T4JYY3)
  meso-2,6-diaminopimelate + H(+) = L-lysine + CO2 [RHEA:15101]
